GMP biosynthesis in Deinococcus humi

Class: Purine metabolism. Proteins placed by automatic annotation (unreviewed entries).

Sub-pathway: GMP from XMP (L-Gln route)
Step 1 of 1: GMP synthase (glutamine-hydrolyzing) (EC 6.3.5.2). Genes: guaA (HNQ08_001523, A0A7W8NF55)
  XMP + L-glutamine + ATP + H2O = GMP + L-glutamate + AMP + diphosphate + 2 H(+) [RHEA:11680]
